A KEGG organism pathway
Organism: Dendronephthya gigantea (soft corals) (Eukaryotes > Animals > other Eumetazoa > Cnidarians)
Genes are placed on KEGG's reference pathway by orthology. The organism may not use every step.

[Reaction sequence 1]
1. Dolichyl phosphate => N-Acetyl-D-glucosaminyldiphosphodolichol. UDP-N-acetyl-alpha-D-glucosamine + Dolichyl phosphate <=> UMP + N-Acetyl-D-glucosaminyldiphosphodolichol (R05969, EC 2.7.8.15). Catalysed by UDP-N-acetylglucosamine--dolichyl-phosphate N-acetylglucosaminephosphotransferase: 114528278.
2. N-Acetyl-D-glucosaminyldiphosphodolichol => N,N'-Chitobiosyldiphosphodolichol. UDP-N-acetyl-D-glucosamine + N-Acetyl-D-glucosaminyldiphosphodolichol <=> UDP + N,N'-Chitobiosyldiphosphodolichol (R05970, EC 2.4.1.141). Catalysed by beta-1,4-N-acetylglucosaminyltransferase: 114520020, 114520042; beta-1,4-N-acetylglucosaminyltransferase: 114535933.
3. N,N'-Chitobiosyldiphosphodolichol => (GlcNAc)2 (Man)1 (PP-Dol)1. GDP-D-mannose + N,N'-Chitobiosyldiphosphodolichol <=> GDP + G00003 (R05972, EC 2.4.1.142). Catalysed by beta-1,4-mannosyltransferase: 114537768, 114537943.
4. (GlcNAc)2 (Man)1 (PP-Dol)1 => (GlcNAc)2 (Man)2 (PP-Dol)1. GDP-D-mannose + G00003 <=> GDP + G00004 (R05973, EC 2.4.1.132). Catalysed by alpha-1,3/alpha-1,6-mannosyltransferase: 114533068, 114534204.
5. (GlcNAc)2 (Man)2 (PP-Dol)1 => (GlcNAc)2 (Man)3 (PP-Dol)1. GDP-D-mannose + G00004 <=> GDP + G00005 (R06238, EC 2.4.1.257). Catalysed by alpha-1,3/alpha-1,6-mannosyltransferase: 114533068, 114534204.
6. (GlcNAc)2 (Man)3 (PP-Dol)1 => (GlcNAc)2 (Man)4 (PP-Dol)1. G00005 + GDP-D-mannose <=> G10526 + GDP (R06127, EC 2.4.1.131). Catalysed by alpha-1,2-mannosyltransferase: 114525280.
7. (GlcNAc)2 (Man)4 (PP-Dol)1 => (GlcNAc)2 (Man)5 (PP-Dol)1. G10526 + GDP-D-mannose <=> G00006 + GDP (R06128, EC 2.4.1.131). Catalysed by alpha-1,2-mannosyltransferase: 114525280.
8. (GlcNAc)2 (Man)5 (PP-Dol)1 => (GlcNAc)2 (Man)6 (PP-Dol)1. Dolichyl phosphate D-mannose + G00006 <=> Dolichyl phosphate + G10595 (R06258, EC 2.4.1.258). Catalysed by alpha-1,3-mannosyltransferase: 114518083.
9. (GlcNAc)2 (Man)6 (PP-Dol)1 => (GlcNAc)2 (Man)7 (PP-Dol)1. Dolichyl phosphate D-mannose + G10595 <=> Dolichyl phosphate + G10596 (R06259, EC 2.4.1.259). Catalysed by alpha-1,2-mannosyltransferase: 114524535.
10. (GlcNAc)2 (Man)7 (PP-Dol)1 => (GlcNAc)2 (Man)8 (PP-Dol)1. Dolichyl phosphate D-mannose + G10596 <=> Dolichyl phosphate + G10597 (R06260, EC 2.4.1.260). Catalysed by alpha-1,6-mannosyltransferase: 114521801.
11. (GlcNAc)2 (Man)8 (PP-Dol)1 => (GlcNAc)2 (Man)9 (PP-Dol)1. Dolichyl phosphate D-mannose + G10597 <=> Dolichyl phosphate + G00007 (R06261, EC 2.4.1.261). Catalysed by alpha-1,2-mannosyltransferase: 114524535.
12. From the substrate of step 1: Dolichyl phosphate => Dolichyl beta-D-glucosyl phosphate. UDP-glucose + Dolichyl phosphate <=> UDP + Dolichyl beta-D-glucosyl phosphate (R01005, EC 2.4.1.117). Catalysed by dolichyl-phosphate beta-glucosyltransferase: 114521278.
13. Dolichyl beta-D-glucosyl phosphate + (GlcNAc)2 (Man)9 (PP-Dol)1 => (Glc)1 (GlcNAc)2 (Man)9 (PP-Dol)1. Dolichyl D-glucosyl phosphate + G00007 <=> Dolichyl phosphate + G10598 (R06262, EC 2.4.1.267). Catalysed by alpha-1,3-glucosyltransferase: 114527101.
14. (Glc)1 (GlcNAc)2 (Man)9 (PP-Dol)1 => (Glc)2 (GlcNAc)2 (Man)9 (PP-Dol)1. Dolichyl D-glucosyl phosphate + G10598 <=> Dolichyl phosphate + G10599 (R06263, EC 2.4.1.265). Catalysed by alpha-1,3-glucosyltransferase: 114528165.
15. (Glc)2 (GlcNAc)2 (Man)9 (PP-Dol)1 => (Glc)3 (GlcNAc)2 (Man)9 (PP-Dol)1. Dolichyl D-glucosyl phosphate + G10599 <=> Dolichyl phosphate + G00008 (R06264, EC 2.4.1.256). Catalysed by alpha-1,2-glucosyltransferase: 114521700.

[Reaction sequence 2]
1. (Glc)3 (GlcNAc)2 (Man)9 (Asn)1 => (Glc)2 (GlcNAc)2 (Man)9 (Asn)1. H2O + G00009 <=> beta-D-Glucose + G00171 (R05979, EC 3.2.1.106). Catalysed by mannosyl-oligosaccharide glucosidase: 114538040.
2. (Glc)2 (GlcNAc)2 (Man)9 (Asn)1 => (Glc)1 (GlcNAc)2 (Man)9 (Asn)1. H2O + G00171 <=> D-Glucose + G00010 (R05980, EC 3.2.1.207). Catalysed by mannosyl-oligosaccharide alpha-1,3-glucosidase: 114532487.
3. (Glc)1 (GlcNAc)2 (Man)9 (Asn)1 => (GlcNAc)2 (Man)9 (Asn)1. H2O + G00010 <=> D-Glucose + G00011 (R05981, EC 3.2.1.207). Catalysed by mannosyl-oligosaccharide alpha-1,3-glucosidase: 114532487.
4. (GlcNAc)2 (Man)9 (Asn)1 => (GlcNAc)2 (Man)8 (Asn)1. H2O + G00011 <=> D-Mannose + G10694 (R06722, EC 3.2.1.209). Catalysed by endoplasmic reticulum Man9GlcNAc2 1,2-alpha-mannosidase: 114519075.
5. (GlcNAc)2 (Man)8 (Asn)1 => (GlcNAc)2 (Man)5 (Asn)1. G10694 + 3 H2O <=> G00012 + 3 D-Mannose (R12479, EC 3.2.1.113). Catalysed by mannosyl-oligosaccharide alpha-1,2-mannosidase: 114535692.

[Reaction sequence 3 (genes listed for only part of it)]
1. (GlcNAc)3 (Man)5 (Asn)1 => (GlcNAc)3 (Man)3 (Asn)1. G00013 + 2 H2O <=> G00014 + 2 alpha-D-Mannose (R05984, EC 3.2.1.114). Catalysed by alpha-mannosidase II: 114525319.
2. (GlcNAc)3 (Man)3 (Asn)1 => (GlcNAc)4 (Man)3 (Asn)1. UDP-N-acetyl-D-glucosamine + G00014 <=> UDP + G00015 (R05985, EC 2.4.1.143). Catalysed by alpha-1,6-mannosyl-glycoprotein beta-1,2-N-acetylglucosaminyltransferase: 114523668, 114525536, 114525537, 114538190.
3. (GlcNAc)4 (Man)3 (Asn)1 => (GlcNAc)5 (Man)3 (Asn)1. Reaction R05986. No gene is listed for this step.
4. From the product of step 2: (GlcNAc)4 (Man)3 (Asn)1 => (GlcNAc)5 (Man)3 (Asn)1. UDP-N-acetyl-D-glucosamine + G00015 <=> UDP + G00020 (R05987, EC 2.4.1.145). Catalysed by alpha-1,3-mannosylglycoprotein beta-1,4-N-acetylglucosaminyltransferase A/B: 114524852, 114541446.
5. (GlcNAc)5 (Man)3 (Asn)1 => (GlcNAc)6 (Man)3 (Asn)1. UDP-N-acetyl-D-glucosamine + G00020 <=> UDP + G00021 (R05991, EC 2.4.1.155). Catalysed by alpha-1,3(6)-mannosylglycoprotein beta-1,6-N-acetyl-glucosaminyltransferase: 114517678, 114520371, 114522055, 114527192.
6. (GlcNAc)6 (Man)3 (Asn)1 => (GlcNAc)7 (Man)3 (Asn)1. UDP-N-acetyl-D-glucosamine + G00021 <=> UDP + G00022 (R05992, EC 2.4.1.201). Catalysed by alpha-1,3-mannosylglycoprotein beta-1,4-N-acetylglucosaminyltransferase C: 114517430, 114519996, 114519998, 114524837, 114542530.
7. From the product of step 2: (GlcNAc)4 (Man)3 (Asn)1 => Core fucose. GDP-L-fucose + G00015 <=> GDP + Core fucose (R05988, EC 2.4.1.68). Catalysed by glycoprotein 6-alpha-L-fucosyltransferase: 114525603, 114541960.
8. Core fucose => (Gal)2 (GlcNAc)4 (LFuc)1 (Man)3 (Asn)1. Reaction R05989. No gene is listed for this step.
9. (Gal)2 (GlcNAc)4 (LFuc)1 (Man)3 (Asn)1 => DS 3. Reaction R05990. No gene is listed for this step.

[Further reactions]
  (Glc)3 (GlcNAc)2 (Man)9 (PP-Dol)1 + Protein asparagine => Dolichyl diphosphate + (Glc)3 (GlcNAc)2 (Man)9 (Asn)1. Protein asparagine + G00008 <=> Dolichyl diphosphate + G00009 (R05976, EC 2.4.99.18). Catalysed by dolichyl-diphosphooligosaccharide---protein glycosyltransferase: 114518581, 114527593; dolichyl-diphosphooligosaccharide---protein glycosyltransferase subunit 1 (ribophorin I): 114526147; dolichyl-diphosphooligosaccharide---protein glycosyltransferase subunit 2 (ribophorin II): 114526897; dolichyl-diphosphooligosaccharide---protein glycosyltransferase subunit DDOST/WBP1: 114518274; dolichyl-diphosphooligosaccharide---protein glycosyltransferase subunit MAGT1/TUSC3: 114521439; oligosaccharyltransferase complex subunit OSTC: 114530938; transmembrane protein 258: 114520873; dolichyl-diphosphooligosaccharide--protein glycosyltransferase subunit KCP2: 114522627.
  Dolichol => Dolichyl phosphate. CTP + Dolichol <=> CDP + Dolichyl phosphate (R01018, EC 2.7.1.108). Catalysed by dolichol kinase: 114522662.
  GDP-mannose + Dolichyl phosphate => Dolichyl phosphate D-mannose. GDP-mannose + Dolichyl phosphate <=> GDP + Dolichyl phosphate D-mannose (R01009, EC 2.4.1.83). Catalysed by dolichol-phosphate mannosyltransferase: 114516453; dolichol phosphate-mannose biosynthesis regulatory protein: 114518982; dolichol-phosphate mannosyltransferase subunit 3: 114522022.
  (GlcNAc)2 (Man)5 (Asn)1 => (GlcNAc)3 (Man)5 (Asn)1. UDP-N-acetyl-D-glucosamine + G00012 <=> UDP + G00013 (R05983, EC 2.4.1.101). Catalysed by alpha-1,3-mannosyl-glycoprotein beta-1,2-N-acetylglucosaminyltransferase: 114525704.
  Dolichyl diphosphate => Dolichyl phosphate. Dolichyl diphosphate + H2O <=> Dolichyl phosphate + Orthophosphate (R01004, EC 3.6.1.43). Catalysed by dolichyldiphosphatase: 114518846.
  Polyprenol => Dolichol. Dolichol + NADP+ <=> Polyprenol + NADPH + H+ (R12299, EC 1.3.1.94). Catalysed by 3-oxo-5-alpha-steroid 4-dehydrogenase 3 / polyprenol reductase: 114530317.
  Polyprenol => ditrans,polycis-Polyprenal. Polyprenol + NAD+ <=> ditrans,polycis-Polyprenal + NADH + H+ (R13402, EC 1.1.1.441). Catalysed by polyprenol dehydrogenase [NAD(P)H]: 114521379.
  ditrans,polycis-Polyprenal => Dolichal. Dolichal + NADP+ <=> ditrans,polycis-Polyprenal + NADPH + H+ (R13444, EC 1.3.1.94). Catalysed by 3-oxo-5-alpha-steroid 4-dehydrogenase 3 / polyprenol reductase: 114530317.
  Dolichal => Dolichol. Dolichol + NADP+ <=> Dolichal + NADPH + H+ (R13403, EC 1.1.1.441). Catalysed by polyprenol dehydrogenase [NAD(P)H]: 114521379.

[Interactions and regulation (reference wiring, genes placed by orthology)]
  114519075 [MAN1B] is linked to 114535692 [MAN1A_C] (relation type not given).
  114535692 [MAN1A_C] is linked to 114525704 [MGAT1] (relation type not given).

Name of this pathway: N-Glycan biosynthesis - Dendronephthya gigantea (soft corals)
KEGG pathway dgt00510
Class: Metabolism > Glycan biosynthesis and metabolism

[Modules complete in this genome]
  N-glycan precursor biosynthesis (M00055)
  N-glycan precursor trimming (M00073)
